# RNA degradation - Legionella micdadei
KEGG pathway tmc03018
Organism: Legionella micdadei (Prokaryotes > Bacteria > other Gammaproteobacteria > Legionella)
Projected from a reference pathway through KEGG orthologs, so not all of it need apply to this organism.
Class: Genetic Information Processing > Folding, sorting and degradation

The correct processing, quality control and turnover of cellular RNA molecules are critical to many aspects in the expression of genetic information. In eukaryotes, two major pathways of mRNA decay exist and both pathways are initiated by poly(A) shortening of the mRNA. In the 5' to 3' pathway, this is followed by decapping which then permits the 5' to 3' exonucleolytic degradation of transcripts. In the 3' to 5' pathway, the exosome, a large multisubunit complex, plays a key role. The exosome exists in archaeal cells, too. In bacteria, endoribonuclease E, a key enzyme involved in RNA decay and processing, organizes a protein complex called degradosome. RNase E or R interacts with the phosphate-dependent exoribonuclease polynucleotide phosphorylase, DEAD-box helicases, and additional factors in the RNA-degrading complex.

Genes
rppH (LMI_0125): RNA pyrophosphohydrolase [K08311; EC 3.6.1.-]
rne (LMI_2607): Ribonuclease E [K08300; EC 3.1.26.12]
eno (LMI_2752): Enolase [K01689; EC 4.2.1.11]
pnp (LMI_0255): Polyribonucleotide nucleotidyltransferase [K00962; EC 2.7.7.8]
rhlE (LMI_0697): ATP-dependent RNA helicase rhlE [K11927; EC 5.6.2.7]
rnr (LMI_3068): Ribonuclease R [K12573; EC 3.1.13.1]
deaD (LMI_2501): Cold-shock DEAD box protein A homolog [K05592; EC 5.6.2.7]
recQ (LMI_2024): ATP-dependent DNA helicase recQ [K03654; EC 5.6.2.4]
rho (LMI_3137): Transcription termination factor Rho [K03628]
dnaK (LMI_2660): Chaperone protein dnaK [K04043]
groL (LMI_2389): 60 kDa chaperonin [K04077; EC 5.6.1.7]
hfq (LMI_0008): Protein hfq [K03666]
ppk (LMI_2877): Polyphosphate kinase [K00937; EC 2.7.4.1]
pcnB (LMI_1499): Poly(A) polymerase [K00970; EC 2.7.7.19]
